L-methionine biosynthesis via de novo pathway in Candidatus Azobacteroides pseudotrichonymphae genomovar. CFP2

Class: Amino-acid biosynthesis. Proteins placed by automatic annotation (unreviewed entries).

Sub-pathway: L-homoserine from L-aspartate
Step 1 of 3: aspartate kinase (EC 2.7.2.4); homoserine dehydrogenase (EC 1.1.1.3). Genes: CFPG_657 (B6YRU8)
  L-aspartate + ATP = 4-phospho-L-aspartate + ADP [RHEA:23776]
  L-homoserine + NAD(+) = L-aspartate 4-semialdehyde + NADH + H(+) [RHEA:15757]
  L-homoserine + NADP(+) = L-aspartate 4-semialdehyde + NADPH + H(+) [RHEA:15761]
Step 2 of 3: aspartate-semialdehyde dehydrogenase (EC 1.2.1.11). Genes: asd (CFPG_317, B6YQV8)
  L-aspartate 4-semialdehyde + phosphate + NADP(+) = 4-phospho-L-aspartate + NADPH + H(+) [RHEA:24284]

Sub-pathway: L-methionine from L-homocysteine (MetH route)
Step 1 of 1: methionine synthase (EC 2.1.1.13). Genes: CFPG_396 (B6YR37)
  (6S)-5-methyl-5,6,7,8-tetrahydrofolate + L-homocysteine = (6S)-5,6,7,8-tetrahydrofolate + L-methionine [RHEA:11172]
